A KEGG organism pathway
Organism: Pseudonocardia sp. EC080619-01 (Prokaryotes > Bacteria > Actinomycetota > Pseudonocardia)
Derived from the reference map by orthology, which does not show that the pathway is active here.

[Reactions]
- Acetyl-CoA => Malonyl-CoA. ATP + Acetyl-CoA + HCO3- <=> ADP + Orthophosphate + Malonyl-CoA (R00742, EC 6.4.1.2). Catalysed by acetyl-CoA/propionyl-CoA/long-chain acyl-CoA carboxylase, biotin carboxylase, biotin carboxyl carrier protein: AD017_08165, AD017_17920.
- Malonyl-CoA + Acyl-carrier protein => Malonyl-[acyl-carrier protein]. Malonyl-CoA + Acyl-carrier protein <=> CoA + Malonyl-[acyl-carrier protein] (R01626, EC 2.3.1.39). Catalysed by [acyl-carrier-protein] S-malonyltransferase: AD017_04965.
- Long-chain trans-2-enoyl-[acyl-carrier protein] => Long-chain acyl-[acyl-carrier protein]. Long-chain acyl-[acyl-carrier protein] + NAD+ <=> Long-chain trans-2-enoyl-[acyl-carrier protein] + NADH + H+ (R13261, EC 1.3.1.118). Catalysed by meromycolic acid enoyl-[acyl-carrier protein] reductase: AD017_26205.
- Very-long-chain trans-2-enoyl-[acyl-carrier protein] => Very-long-chain acyl-[acyl-carrier protein]. Very-long-chain acyl-[acyl-carrier protein] + NAD+ <=> Very-long-chain trans-2-enoyl-[acyl-carrier protein] + NADH + H+ (R13265, EC 1.3.1.118). Catalysed by meromycolic acid enoyl-[acyl-carrier protein] reductase: AD017_26205.
- Ultra-long-chain mono-unsaturated trans-2-enoyl-[acyl-carrier protein] => Ultra-long-chain mono-unsaturated acyl-[acyl-carrier protein]. Ultra-long-chain mono-unsaturated acyl-[acyl-carrier protein] + NAD+ <=> Ultra-long-chain mono-unsaturated trans-2-enoyl-[acyl-carrier protein] + NADH + H+ (R13269, EC 1.3.1.118). Catalysed by meromycolic acid enoyl-[acyl-carrier protein] reductase: AD017_26205.
- Ultra-long-chain di-unsaturated trans-2-enoyl-[acyl-carrier protein] => Ultra-long-chain di-unsaturated acyl-[acyl-carrier protein]. Ultra-long-chain di-unsaturated acyl-[acyl-carrier protein] + NAD+ <=> Ultra-long-chain di-unsaturated trans-2-enoyl-[acyl-carrier protein] + NADH + H+ (R13273, EC 1.3.1.118). Catalysed by meromycolic acid enoyl-[acyl-carrier protein] reductase: AD017_26205.
- Very-long-chain acyl-CoA => Very-long-chain alpha-carboxyacyl-CoA. ATP + Very-long-chain acyl-CoA + HCO3- <=> ADP + Orthophosphate + Very-long-chain alpha-carboxyacyl-CoA (R13256, EC 6.4.1.-). Catalysed by acetyl-CoA/propionyl-CoA/long-chain acyl-CoA carboxylase, biotin carboxylase, biotin carboxyl carrier protein: AD017_08165, AD017_17920; propionyl-CoA/long-chain acyl-CoA carboxylase carboxyl transferase subunit: AD017_17980; acyl-CoA carboxylase epsilon subunit: AD017_17975.
- Apo-[acyl-carrier protein] => Acyl-carrier protein. CoA + Apo-[acyl-carrier protein] <=> Adenosine 3',5'-bisphosphate + Acyl-carrier protein (R01625, EC 2.7.8.7). Catalysed by enterobactin synthetase component D / holo-[acyl-carrier protein] synthase: AD017_25815.

[Other genes on the map]
- AD017_04975: acyl carrier protein [K02078]

The pathway described above: Mycolic acid biosynthesis - Pseudonocardia sp. EC080619-01
KEGG pathway pecq00074
Class: Metabolism > Lipid metabolism
